Tricarboxylic acid cycle in [Bacteroides] pectinophilus ATCC 43243

Class: Carbohydrate metabolism. Proteins placed by automatic annotation (unreviewed entries).

Sub-pathway: isocitrate from oxaloacetate
Step 1 of 2: citrate synthase (unknown stereospecificity) (EC 2.3.3.16); citrate (Si)-synthase (EC 2.3.3.1). Genes: BACPEC_00490 (B7AP86), BACPEC_00994 (B7AQN7)
  oxaloacetate + acetyl-CoA + H2O = citrate + CoA + H(+) [RHEA:16845]

Not placed at a step:
Other members. Genes: BACPEC_00429 (B7AP25)
